Guanine degradation in Photobacterium marinum

Class: Purine metabolism. Proteins placed by automatic annotation (unreviewed entries).

Sub-pathway: xanthine from guanine
Step 1 of 1: guanine deaminase (EC 3.5.4.3). Genes: C942_01959 (L8JBE4)
  guanine + H2O + H(+) = xanthine + NH4(+) [RHEA:14665]
